GTF2H3: predicted functional interactions
Reactome functional interaction network. Organism: Homo sapiens.

- GTF2H3 has a predicted functional interaction (classifier score) with GTF2H2C (0.94), MED15 (0.91), MED16 (0.91), MED20 (0.96), MED21 (0.88), MED23 (0.91), MED24 (0.91), MED31 (0.94), MED4 (0.94), MED8 (0.88), XRCC5 (0.89).